Protein modification > targeting peptide maturation > endomembrane system > gamma secretase complex > component PEN2
Petunia axillaris, MapMan bin assignment (PLAZA 5.0)

Identifier: 18.11.1.5.3
Parent bin: Protein modification > targeting peptide maturation > endomembrane system > gamma secretase complex

Genes assigned to this bin (1):
- Peaxi162Scf00270g01115
